A KEGG organism pathway
Organism: Pseudarthrobacter phenanthrenivorans (Prokaryotes > Bacteria > Actinomycetota > Pseudarthrobacter)
Projected from a reference pathway through KEGG orthologs, so not all of it need apply to this organism.

[Genes]
- Asphe3_27100: 5,10-methenyltetrahydrofolate synthetase [K01934; EC 6.3.3.2]
- Asphe3_28610: dihydrofolate reductase [K00287; EC 1.5.1.3]
- Asphe3_02160: serine hydroxymethyltransferase [K00600; EC 2.1.2.1]
- Asphe3_11490: serine hydroxymethyltransferase [K00600; EC 2.1.2.1]
- Asphe3_34220: serine hydroxymethyltransferase [K00600; EC 2.1.2.1]
- Asphe3_28600: thymidylate synthase [K00560; EC 2.1.1.45]
- Asphe3_11150: homocysteine/selenocysteine methylase (S-methylmethionine-dependent) [K00547; EC 2.1.1.10]
- Asphe3_34670: methionine synthase (B12-dependent) [K00548; EC 2.1.1.13]

This pathway is Folate transport and metabolism - Pseudarthrobacter phenanthrenivorans.
KEGG pathway apn04981
Class: Organismal Systems > Digestive system
